# Ether lipid metabolism - Sphingopyxis fribergensis
KEGG pathway sphk00565
Organism: Sphingopyxis fribergensis (Prokaryotes > Bacteria > Alphaproteobacteria > Sphingopyxis)
The steps and any description are KEGG's general ones. This genome's genes are matched to them by orthology.
Class: Metabolism > Lipid metabolism

Reactions:
O-1-Alk-1-enyl-2-acyl-sn-glycero-3-phosphoethanolamine => 1-(1-Alkenyl)-sn-glycero-3-phosphoethanolamine. O-1-Alk-1-enyl-2-acyl-sn-glycero-3-phosphoethanolamine + H2O <=> 1-(1-Alkenyl)-sn-glycero-3-phosphoethanolamine + Carboxylate (R07379, EC 3.1.1.4). Catalysed by TAG lipase / steryl ester hydrolase / phospholipase A2 / LPA acyltransferase: SKP52_16805.
O-1-Alk-1-enyl-2-acyl-sn-glycero-3-phosphoethanolamine => 1-Alkenyl-2-acylglycerol. O-1-Alk-1-enyl-2-acyl-sn-glycero-3-phosphoethanolamine + H2O <=> 1-Alkenyl-2-acylglycerol + Ethanolamine phosphate (R07381, EC 3.1.4.3). Catalysed by phospholipase C: plcN (SKP52_18755).
1-Radyl-2-acyl-sn-glycero-3-phosphocholine => 1-Organyl-2-lyso-sn-glycero-3-phosphocholine. 1-Radyl-2-acyl-sn-glycero-3-phosphocholine + H2O <=> 1-Organyl-2-lyso-sn-glycero-3-phosphocholine + Carboxylate (R07387, EC 3.1.1.4). Catalysed by TAG lipase / steryl ester hydrolase / phospholipase A2 / LPA acyltransferase: SKP52_16805.
Acylglycerone phosphate => O-Alkylglycerone phosphate. Acylglycerone phosphate + Long-chain alcohol <=> O-Alkylglycerone phosphate + Long-chain acid anion (R04311, EC 2.5.1.26). Catalysed by alkyldihydroxyacetonephosphate synthase: SKP52_04130.
